One subsystem of EMBL GEMs Actinomadura kijaniata NBRC 14229, a genome-scale metabolic model of Actinomadura kijaniata NBRC 14229: 16 reactions and 9 genes.
The model file names no subsystems; reactions are grouped by the subsystem or pathway that their identifiers have in BiGG, VMH, KEGG or MetaCyc, so a group may be only a fragment of its pathway.

1. Alpha amylase, EC 3.2.1.1
   Starch → Dextrin  (extracellular space)
   Genes: WP_067826349.1

2. Aldehyde dehydrogenase  propanal  NAD
   H2O + NAD+ + Propanal → 2 H+ + NADH + Propionate (n-C3:0)  (cytosol)
   Genes: WP_067832529.1

3. Aldehyde dehydrogenase  aminoacetaldehyde  NAD
   H2O + NAD+ + Aminoacetaldehyde → Glycine + H+ + NADH  (cytosol)
   Genes: WP_067832529.1

4. Aldehyde dehydrogenase  hexanal  NAD, EC 1.2.1.3, 1.2.1.36, 1.2.1.48
   H2O + NAD+ + Hexanal → 2 H+ + Hexanoate (n-C6:0) + NADH  (cytosol)
   Genes: WP_067832529.1

5. Arabinose reductase, EC 1.1.1.2, 1.1.1.21
   L-Arabinose + H+ + NADPH ⇌ NADP+ + L Arabinitol  (cytosol)
   Genes: WP_067825751.1

6. Beta glucosidase  cellobiose, EC 3.2.1.21, 3.2.1.74
   H2O + Cellobiose → 2 D-Glucose  (extracellular space)
   Genes: WP_067831422.1

7. Beta glucosidase  methyl alpha D glucoside, EC 3.2.1.21
   H2O + Alpha Methyl D glucoside → D-Glucose + Methanol  (extracellular space)
   Genes: WP_067831422.1

8. Beta glucosidase, EC 3.2.1.21
   H2O + Beta Methylglucoside → D-Glucose + Methanol  (extracellular space)
   Genes: WP_067831422.1

9. FORAMD, EC 3.5.1.49
   H2O + Formamide → Formate + Ammonium  (cytosol)
   Genes: WP_067825623.1

10. Glyoxalate carboligase, EC 4.1.1.47
   2 Glyoxylate + H+ → CO2 + 2 Hydroxy 3 oxopropanoate  (cytosol)
   Genes: WP_067817529.1

11. 2 hydroxy 3 oxopropionate reductase  NAD, EC 1.1.1, 1.1.1.60
   (R)-Glycerate + NAD+ ⇌ H+ + NADH + 2 Hydroxy 3 oxopropanoate  (cytosol)

12. Gluconokinase, EC 2.7.1.12
   ATP + D Gluconate → 6-Phospho-D-gluconate + ADP + H+  (cytosol)

13. Inositol catabolic reactions  lumped
   ATP + 2-Inosose → ADP + Dihydroxyacetone phosphate + 2 H+ + Malonate semialdehyde  (cytosol)

14. Methyl cis aconitase
   2-Methylcitrate ⇌ Methylisocitrate  (cytosol)

15. B phosphoglucomutase, EC 5.4.2.6
   Beta D glucose 6 phosphate ⇌ Beta D Glucose 1 phosphate  (cytosol)
   Genes: WP_067824768.1

16. Salicin 6 phosphate glucohydrolase, EC 3.2.1.86
   H2O + Salicin 6-phosphate → D-Glucose 6-phosphate + 2 Hydroxymethyl phenol  (cytosol)
   Genes: WP_067819809.1 or WP_067832305.1

Genes: WP_067826349.1, WP_067832529.1, WP_067825751.1, WP_067831422.1, WP_067825623.1, WP_067817529.1, WP_067824768.1, WP_067819809.1, WP_067832305.1

Subsystem: Carbohydrates and related molecules